Organism: Oryza sativa Japonica Group
Source: PlantRegMap (part 1 of 2)

Genes with the motif in their promoter (2163):
ASL1, ChrSy.fgenesh.gene.21, ChrSy.fgenesh.gene.36, ChrSy.fgenesh.gene.88, DTE1, HKT2;1, LOC_Os01g01320, LOC_Os01g01400, LOC_Os01g02884, LOC_Os01g03580, LOC_Os01g04150, LOC_Os01g04630, LOC_Os01g05430, LOC_Os01g05600, LOC_Os01g06090, LOC_Os01g06500, LOC_Os01g07320, LOC_Os01g07830, LOC_Os01g08060, LOC_Os01g08650, LOC_Os01g08720, LOC_Os01g08950, LOC_Os01g08990, LOC_Os01g09330, LOC_Os01g09400,
LOC_Os01g09580, LOC_Os01g10380, LOC_Os01g10890, LOC_Os01g11160, LOC_Os01g11570, LOC_Os01g11960, LOC_Os01g12160, LOC_Os01g12230, LOC_Os01g12420, LOC_Os01g12430, LOC_Os01g12810, LOC_Os01g12860, LOC_Os01g13190, LOC_Os01g13340, LOC_Os01g13404, LOC_Os01g13470, LOC_Os01g13510, LOC_Os01g14140, LOC_Os01g14250, LOC_Os01g14700, LOC_Os01g14980, LOC_Os01g15039, LOC_Os01g15220, LOC_Os01g15460, LOC_Os01g16400,
LOC_Os01g17390, LOC_Os01g17420, LOC_Os01g18180, LOC_Os01g18220, LOC_Os01g18570, LOC_Os01g18670, LOC_Os01g19060, LOC_Os01g19070, LOC_Os01g19600, LOC_Os01g19950, LOC_Os01g20090, LOC_Os01g20200, LOC_Os01g21010, LOC_Os01g21100, LOC_Os01g22190, LOC_Os01g22520, LOC_Os01g22680, LOC_Os01g23144, LOC_Os01g23470, LOC_Os01g23850, LOC_Os01g24140, LOC_Os01g24170, LOC_Os01g24490, LOC_Os01g24540, LOC_Os01g24610,
LOC_Os01g24780, LOC_Os01g24820, LOC_Os01g24920, LOC_Os01g25065, LOC_Os01g25140, LOC_Os01g25720, LOC_Os01g25740, LOC_Os01g26020, LOC_Os01g26300, LOC_Os01g26350, LOC_Os01g27090, LOC_Os01g27150, LOC_Os01g27720, LOC_Os01g27760, LOC_Os01g27850, LOC_Os01g27900, LOC_Os01g28420, LOC_Os01g28440, LOC_Os01g28550, LOC_Os01g28560, LOC_Os01g28840, LOC_Os01g29080, LOC_Os01g29210, LOC_Os01g29220, LOC_Os01g29700,
LOC_Os01g31320, LOC_Os01g31330, LOC_Os01g31510, LOC_Os01g31850, LOC_Os01g31990, LOC_Os01g32060, LOC_Os01g32110, LOC_Os01g32230, LOC_Os01g32430, LOC_Os01g32439, LOC_Os01g32590, LOC_Os01g32980, LOC_Os01g33020, LOC_Os01g33190, LOC_Os01g33560, LOC_Os01g33640, LOC_Os01g33670, LOC_Os01g33764, LOC_Os01g34140, LOC_Os01g34374, LOC_Os01g34670, LOC_Os01g34750, LOC_Os01g35950, LOC_Os01g36240, LOC_Os01g36320,
LOC_Os01g36420, LOC_Os01g36660, LOC_Os01g37700, LOC_Os01g37860, LOC_Os01g38400, LOC_Os01g38640, LOC_Os01g38830, LOC_Os01g39190, LOC_Os01g39440, LOC_Os01g40050, LOC_Os01g40630, LOC_Os01g40710, LOC_Os01g40870, LOC_Os01g41410, LOC_Os01g41780, LOC_Os01g42320, LOC_Os01g42670, LOC_Os01g43060, LOC_Os01g43120, LOC_Os01g43320, LOC_Os01g43450, LOC_Os01g45150, LOC_Os01g45659, LOC_Os01g46220, LOC_Os01g46320,
LOC_Os01g46330, LOC_Os01g46540, LOC_Os01g46740, LOC_Os01g47880, LOC_Os01g47900, LOC_Os01g48290, LOC_Os01g48400, LOC_Os01g48750, LOC_Os01g48840, LOC_Os01g49090, LOC_Os01g49510, LOC_Os01g49630, LOC_Os01g49740, LOC_Os01g51154, LOC_Os01g51210, LOC_Os01g51330, LOC_Os01g51400, LOC_Os01g51530, LOC_Os01g51610, LOC_Os01g52290, LOC_Os01g52550, LOC_Os01g52640, LOC_Os01g53350, LOC_Os01g53810, LOC_Os01g54350,
LOC_Os01g55610, LOC_Os01g55650, LOC_Os01g56170, LOC_Os01g56180, LOC_Os01g56490, LOC_Os01g57670, LOC_Os01g57770, LOC_Os01g58049, LOC_Os01g58380, LOC_Os01g58440, LOC_Os01g58700, LOC_Os01g60110, LOC_Os01g60230, LOC_Os01g60750, LOC_Os01g61360, LOC_Os01g61550, LOC_Os01g62670, LOC_Os01g63340, LOC_Os01g63520, LOC_Os01g64010, LOC_Os01g64110, LOC_Os01g64160, LOC_Os01g64340, LOC_Os01g64710, LOC_Os01g65720,
LOC_Os01g66060, LOC_Os01g66200, LOC_Os01g66420, LOC_Os01g66580, LOC_Os01g66750, LOC_Os01g67610, LOC_Os01g67830, LOC_Os01g68380, LOC_Os01g68740, LOC_Os01g69130, LOC_Os01g69870, LOC_Os01g70030, LOC_Os01g70040, LOC_Os01g70210, LOC_Os01g70840, LOC_Os01g71106, LOC_Os01g71230, LOC_Os01g72430, LOC_Os01g72650, LOC_Os01g73514, LOC_Os01g74240, LOC_Os01g74530, LOC_Os02g01060, LOC_Os02g01275, LOC_Os02g01430,
LOC_Os02g02970, LOC_Os02g02990, LOC_Os02g03420, LOC_Os02g03575, LOC_Os02g04170, LOC_Os02g04650, LOC_Os02g04740, LOC_Os02g06440, LOC_Os02g06740, LOC_Os02g06750, LOC_Os02g07080, LOC_Os02g07160, LOC_Os02g07170, LOC_Os02g07380, LOC_Os02g07490, LOC_Os02g07495, LOC_Os02g08280, LOC_Os02g08290, LOC_Os02g08420, LOC_Os02g08520, LOC_Os02g09260, LOC_Os02g09840, LOC_Os02g10250, LOC_Os02g10500, LOC_Os02g10640,
LOC_Os02g10880, LOC_Os02g11636, LOC_Os02g11840, LOC_Os02g12300, LOC_Os02g12340, LOC_Os02g13180, LOC_Os02g13200, LOC_Os02g13490, LOC_Os02g13600, LOC_Os02g13950, LOC_Os02g13990, LOC_Os02g14090, LOC_Os02g14250, LOC_Os02g14420, LOC_Os02g14550, LOC_Os02g14890, LOC_Os02g15100, LOC_Os02g15320, LOC_Os02g15390, LOC_Os02g15470, LOC_Os02g15500, LOC_Os02g15580, LOC_Os02g15870, LOC_Os02g16070, LOC_Os02g16130,
LOC_Os02g16200, LOC_Os02g16210, LOC_Os02g16500, LOC_Os02g16580, LOC_Os02g16660, LOC_Os02g17070, LOC_Os02g17100, LOC_Os02g17210, LOC_Os02g17330, LOC_Os02g17380, LOC_Os02g17750, LOC_Os02g18020, LOC_Os02g18460, LOC_Os02g19260, LOC_Os02g19650, LOC_Os02g19970, LOC_Os02g20050, LOC_Os02g20130, LOC_Os02g20470, LOC_Os02g20640, LOC_Os02g20840, LOC_Os02g21009, LOC_Os02g21570, LOC_Os02g21840, LOC_Os02g21970,
LOC_Os02g22130, LOC_Os02g23830, LOC_Os02g23840, LOC_Os02g24060, LOC_Os02g24150, LOC_Os02g24320, LOC_Os02g24730, LOC_Os02g24820, LOC_Os02g25300, LOC_Os02g25520, LOC_Os02g25540, LOC_Os02g25700, LOC_Os02g26349, LOC_Os02g26750, LOC_Os02g27130, LOC_Os02g27180, LOC_Os02g27190, LOC_Os02g27200, LOC_Os02g27220, LOC_Os02g27590, LOC_Os02g27700, LOC_Os02g27850, LOC_Os02g28230, LOC_Os02g28380, LOC_Os02g28400,
LOC_Os02g28610, LOC_Os02g28660, LOC_Os02g29720, LOC_Os02g29920, LOC_Os02g29940, LOC_Os02g30110, LOC_Os02g30740, LOC_Os02g31290, LOC_Os02g31320, LOC_Os02g31924, LOC_Os02g32170, LOC_Os02g32360, LOC_Os02g33110, LOC_Os02g33130, LOC_Os02g33640, LOC_Os02g33970, LOC_Os02g34000, LOC_Os02g34100, LOC_Os02g34150, LOC_Os02g34160, LOC_Os02g34520, LOC_Os02g34530, LOC_Os02g34830, LOC_Os02g34970, LOC_Os02g34980,
LOC_Os02g35310, LOC_Os02g35770, LOC_Os02g35860, LOC_Os02g36130, LOC_Os02g36870, LOC_Os02g37030, LOC_Os02g37470, LOC_Os02g37690, LOC_Os02g37694, LOC_Os02g37720, LOC_Os02g37856, LOC_Os02g38680, LOC_Os02g38780, LOC_Os02g39520, LOC_Os02g39720, LOC_Os02g39850, LOC_Os02g40500, LOC_Os02g40700, LOC_Os02g41780, LOC_Os02g41920, LOC_Os02g42040, LOC_Os02g42340, LOC_Os02g42400, LOC_Os02g42750, LOC_Os02g44704,
LOC_Os02g45090, LOC_Os02g45130, LOC_Os02g45730, LOC_Os02g46230, LOC_Os02g46500, LOC_Os02g46900, LOC_Os02g47350, LOC_Os02g47840, LOC_Os02g47870, LOC_Os02g48040, LOC_Os02g48050, LOC_Os02g48290, LOC_Os02g49090, LOC_Os02g49300, LOC_Os02g49326, LOC_Os02g49400, LOC_Os02g49710, LOC_Os02g49750, LOC_Os02g50600, LOC_Os02g51070, LOC_Os02g51410, LOC_Os02g51430, LOC_Os02g51650, LOC_Os02g52430, LOC_Os02g53310,
LOC_Os02g53430, LOC_Os02g53940, LOC_Os02g54360, LOC_Os02g54450, LOC_Os02g54760, LOC_Os02g55430, LOC_Os02g55729, LOC_Os02g55790, LOC_Os02g55870, LOC_Os02g56340, LOC_Os02g56350, LOC_Os02g56354, LOC_Os02g56740, LOC_Os02g56790, LOC_Os02g56830, LOC_Os02g57230, LOC_Os02g57310, LOC_Os02g57370, LOC_Os02g57570, LOC_Os02g57965, LOC_Os02g58800, LOC_Os03g01200, LOC_Os03g02010, LOC_Os03g02110, LOC_Os03g02680,
LOC_Os03g02700, LOC_Os03g03020, LOC_Os03g03370, LOC_Os03g03650, LOC_Os03g04070, LOC_Os03g05720, LOC_Os03g05800, LOC_Os03g05840, LOC_Os03g05910, LOC_Os03g05940, LOC_Os03g06060, LOC_Os03g07130, LOC_Os03g07170, LOC_Os03g07420, LOC_Os03g07480, LOC_Os03g07630, LOC_Os03g07880, LOC_Os03g08090, LOC_Os03g09020, LOC_Os03g10650, LOC_Os03g10950, LOC_Os03g11170, LOC_Os03g11780, LOC_Os03g12460, LOC_Os03g12530,
LOC_Os03g12610, LOC_Os03g13310, LOC_Os03g14380, LOC_Os03g14400, LOC_Os03g14560, LOC_Os03g14730, LOC_Os03g14840, LOC_Os03g15830, LOC_Os03g16080, LOC_Os03g16150, LOC_Os03g16350, LOC_Os03g16750, LOC_Os03g16950, LOC_Os03g18100, LOC_Os03g19427, LOC_Os03g19520, LOC_Os03g20760, LOC_Os03g20810, LOC_Os03g20920, LOC_Os03g20980, LOC_Os03g21330, LOC_Os03g21560, LOC_Os03g22880, LOC_Os03g22890, LOC_Os03g23070,
LOC_Os03g23110, LOC_Os03g24100, LOC_Os03g24184, LOC_Os03g24460, LOC_Os03g24490, LOC_Os03g25080, LOC_Os03g25210, LOC_Os03g25270, LOC_Os03g25300, LOC_Os03g26990, LOC_Os03g27120, LOC_Os03g27360, LOC_Os03g27730, LOC_Os03g27790, LOC_Os03g28010, LOC_Os03g28270, LOC_Os03g29065, LOC_Os03g29212, LOC_Os03g30070, LOC_Os03g30300, LOC_Os03g30740, LOC_Os03g31340, LOC_Os03g31970, LOC_Os03g31992, LOC_Os03g32302,
LOC_Os03g32470, LOC_Os03g32610, LOC_Os03g32790, LOC_Os03g33620, LOC_Os03g33790, LOC_Os03g34140, LOC_Os03g35490, LOC_Os03g35510, LOC_Os03g35910, LOC_Os03g35930, LOC_Os03g35960, LOC_Os03g36540, LOC_Os03g36750, LOC_Os03g37270, LOC_Os03g38230, LOC_Os03g38250, LOC_Os03g38640, LOC_Os03g39110, LOC_Os03g40480, LOC_Os03g40510, LOC_Os03g41064, LOC_Os03g41180, LOC_Os03g41229, LOC_Os03g41300, LOC_Os03g41320,
LOC_Os03g41350, LOC_Os03g41460, LOC_Os03g41540, LOC_Os03g42100, LOC_Os03g42280, LOC_Os03g42320, LOC_Os03g42380, LOC_Os03g42464, LOC_Os03g42530, LOC_Os03g42910, LOC_Os03g43090, LOC_Os03g43230, LOC_Os03g43240, LOC_Os03g43250, LOC_Os03g44710, LOC_Os03g44835, LOC_Os03g46040, LOC_Os03g46510, LOC_Os03g46540, LOC_Os03g48235, LOC_Os03g48260, LOC_Os03g48457, LOC_Os03g49380, LOC_Os03g49464, LOC_Os03g49920,
LOC_Os03g50320, LOC_Os03g50420, LOC_Os03g50730, LOC_Os03g51280, LOC_Os03g51690, LOC_Os03g51900, LOC_Os03g53110, LOC_Os03g53160, LOC_Os03g53430, LOC_Os03g53750, LOC_Os03g54010, LOC_Os03g54760, LOC_Os03g54890, LOC_Os03g55034, LOC_Os03g55040, LOC_Os03g55210, LOC_Os03g55389, LOC_Os03g56400, LOC_Os03g56410, LOC_Os03g56869, LOC_Os03g57240, LOC_Os03g57320, LOC_Os03g57600, LOC_Os03g57680, LOC_Os03g57740,
LOC_Os03g59530, LOC_Os03g59790, LOC_Os03g59840, LOC_Os03g60010, LOC_Os03g60050, LOC_Os03g60060, LOC_Os03g60220, LOC_Os03g60430, LOC_Os03g60810, LOC_Os03g60850, LOC_Os03g60890, LOC_Os03g61380, LOC_Os03g61780, LOC_Os03g61960, LOC_Os03g61970, LOC_Os03g62010, LOC_Os03g62314, LOC_Os03g63580, LOC_Os03g63890, LOC_Os04g01060, LOC_Os04g01600, LOC_Os04g01710, LOC_Os04g02020, LOC_Os04g02050, LOC_Os04g02320,
LOC_Os04g02570, LOC_Os04g02980, LOC_Os04g03810, LOC_Os04g04190, LOC_Os04g04520, LOC_Os04g04750, LOC_Os04g05090, LOC_Os04g05550, LOC_Os04g05750, LOC_Os04g05950, LOC_Os04g06070, LOC_Os04g06710, LOC_Os04g06770, LOC_Os04g07160, LOC_Os04g07460, LOC_Os04g07670, LOC_Os04g07870, LOC_Os04g08200, LOC_Os04g08340, LOC_Os04g08580, LOC_Os04g08620, LOC_Os04g08760, LOC_Os04g08772, LOC_Os04g09580, LOC_Os04g10030,
LOC_Os04g10800, LOC_Os04g10900, LOC_Os04g10950, LOC_Os04g10980, LOC_Os04g10990, LOC_Os04g11320, LOC_Os04g11420, LOC_Os04g11880, LOC_Os04g12010, LOC_Os04g12060, LOC_Os04g12080, LOC_Os04g12160, LOC_Os04g12250, LOC_Os04g12260, LOC_Os04g12400, LOC_Os04g12410, LOC_Os04g12570, LOC_Os04g13390, LOC_Os04g13710, LOC_Os04g13790, LOC_Os04g13930, LOC_Os04g14960, LOC_Os04g15870, LOC_Os04g16130, LOC_Os04g16420,
LOC_Os04g17420, LOC_Os04g18310, LOC_Os04g18340, LOC_Os04g18350, LOC_Os04g18460, LOC_Os04g18610, LOC_Os04g18690, LOC_Os04g18910, LOC_Os04g20080, LOC_Os04g20180, LOC_Os04g20260, LOC_Os04g20474, LOC_Os04g20790, LOC_Os04g21080, LOC_Os04g21190, LOC_Os04g21890, LOC_Os04g21920, LOC_Os04g21960, LOC_Os04g22500, LOC_Os04g22520, LOC_Os04g22580, LOC_Os04g22600, LOC_Os04g22990, LOC_Os04g23140, LOC_Os04g23270,
LOC_Os04g23280, LOC_Os04g23290, LOC_Os04g23370, LOC_Os04g23570, LOC_Os04g24230, LOC_Os04g25300, LOC_Os04g25570, LOC_Os04g26040, LOC_Os04g26060, LOC_Os04g26120, LOC_Os04g26300, LOC_Os04g26430, LOC_Os04g26550, LOC_Os04g26834, LOC_Os04g27080, LOC_Os04g27096, LOC_Os04g27500, LOC_Os04g27960, LOC_Os04g28100, LOC_Os04g28320, LOC_Os04g28650, LOC_Os04g29370, LOC_Os04g29450, LOC_Os04g29770, LOC_Os04g29820,
LOC_Os04g29830, LOC_Os04g30290, LOC_Os04g30370, LOC_Os04g30580, LOC_Os04g30800, LOC_Os04g30980, LOC_Os04g31150, LOC_Os04g31330, LOC_Os04g31410, LOC_Os04g31520, LOC_Os04g31870, LOC_Os04g31890, LOC_Os04g31900, LOC_Os04g31924, LOC_Os04g32130, LOC_Os04g32300, LOC_Os04g32370, LOC_Os04g32580, LOC_Os04g32980, LOC_Os04g33800, LOC_Os04g34230, LOC_Os04g34600, LOC_Os04g34750, LOC_Os04g34840, LOC_Os04g35640,
LOC_Os04g36550, LOC_Os04g36620, LOC_Os04g36810, LOC_Os04g37490, LOC_Os04g38190, LOC_Os04g38200, LOC_Os04g38330, LOC_Os04g38810, LOC_Os04g38880, LOC_Os04g38990, LOC_Os04g39060, LOC_Os04g40060, LOC_Os04g40210, LOC_Os04g40700, LOC_Os04g40970, LOC_Os04g41530, LOC_Os04g41599, LOC_Os04g43890, LOC_Os04g44210, LOC_Os04g44650, LOC_Os04g44950, LOC_Os04g45390, LOC_Os04g45670, LOC_Os04g45720, LOC_Os04g45940,
LOC_Os04g46020, LOC_Os04g46300, LOC_Os04g47290, LOC_Os04g47490, LOC_Os04g47870, LOC_Os04g48030, LOC_Os04g48040, LOC_Os04g48380, LOC_Os04g48500, LOC_Os04g49748, LOC_Os04g49940, LOC_Os04g50030, LOC_Os04g51450, LOC_Os04g51792, LOC_Os04g51840, LOC_Os04g52130, LOC_Os04g52210, LOC_Os04g52606, LOC_Os04g52990, LOC_Os04g53000, LOC_Os04g53220, LOC_Os04g53300, LOC_Os04g54050, LOC_Os04g54210, LOC_Os04g55790,
LOC_Os04g56300, LOC_Os04g56800, LOC_Os04g57210, LOC_Os04g57330, LOC_Os04g57600, LOC_Os04g57610, LOC_Os04g57900, LOC_Os04g57970, LOC_Os04g58240, LOC_Os04g58330, LOC_Os04g58390, LOC_Os04g58410, LOC_Os04g58680, LOC_Os04g58690, LOC_Os04g59150, LOC_Os04g59494, LOC_Os05g01270, LOC_Os05g01700, LOC_Os05g01790, LOC_Os05g01820, LOC_Os05g01850, LOC_Os05g02090, LOC_Os05g02180, LOC_Os05g02670, LOC_Os05g03150,
LOC_Os05g03290, LOC_Os05g03480, LOC_Os05g03900, LOC_Os05g04150, LOC_Os05g04520, LOC_Os05g04820, LOC_Os05g05070, LOC_Os05g06028, LOC_Os05g06070, LOC_Os05g06520, LOC_Os05g06814, LOC_Os05g06920, LOC_Os05g07380, LOC_Os05g07400, LOC_Os05g07500, LOC_Os05g07520, LOC_Os05g08260, LOC_Os05g08554, LOC_Os05g08850, LOC_Os05g09230, LOC_Os05g09540, LOC_Os05g09720, LOC_Os05g10240, LOC_Os05g10310, LOC_Os05g10390,
LOC_Os05g10660, LOC_Os05g11670, LOC_Os05g12540, LOC_Os05g13340, LOC_Os05g13650, LOC_Os05g13990, LOC_Os05g14450, LOC_Os05g14690, LOC_Os05g15070, LOC_Os05g15540, LOC_Os05g15590, LOC_Os05g15720, LOC_Os05g16280, LOC_Os05g16330, LOC_Os05g16350, LOC_Os05g16610, LOC_Os05g16740, LOC_Os05g17470, LOC_Os05g17890, LOC_Os05g18480, LOC_Os05g18680, LOC_Os05g18710, LOC_Os05g18774, LOC_Os05g18790, LOC_Os05g18810,
LOC_Os05g18880, LOC_Os05g18980, LOC_Os05g19030, LOC_Os05g19060, LOC_Os05g19130, LOC_Os05g19720, LOC_Os05g19750, LOC_Os05g20020, LOC_Os05g20500, LOC_Os05g20670, LOC_Os05g20700, LOC_Os05g20750, LOC_Os05g20930, LOC_Os05g21190, LOC_Os05g22420, LOC_Os05g22560, LOC_Os05g23130, LOC_Os05g23640, LOC_Os05g23890, LOC_Os05g23924, LOC_Os05g24230, LOC_Os05g24240, LOC_Os05g24620, LOC_Os05g24820, LOC_Os05g25380,
LOC_Os05g26080, LOC_Os05g26100, LOC_Os05g26410, LOC_Os05g26500, LOC_Os05g26810, LOC_Os05g26830, LOC_Os05g27020, LOC_Os05g27170, LOC_Os05g27230, LOC_Os05g27304, LOC_Os05g27460, LOC_Os05g27560, LOC_Os05g27600, LOC_Os05g27850, LOC_Os05g28200, LOC_Os05g28940, LOC_Os05g29060, LOC_Os05g29850, LOC_Os05g30380, LOC_Os05g32110, LOC_Os05g32390, LOC_Os05g33110, LOC_Os05g33470, LOC_Os05g33600, LOC_Os05g34350,
LOC_Os05g34480, LOC_Os05g34820, LOC_Os05g35320, LOC_Os05g35510, LOC_Os05g35890, LOC_Os05g36970, LOC_Os05g37470, LOC_Os05g37670, LOC_Os05g38170, LOC_Os05g39950, LOC_Os05g39980, LOC_Os05g40960, LOC_Os05g41070, LOC_Os05g41890, LOC_Os05g42100, LOC_Os05g42140, LOC_Os05g42150, LOC_Os05g42930, LOC_Os05g43750, LOC_Os05g43940, LOC_Os05g44130, LOC_Os05g44230, LOC_Os05g44420, LOC_Os05g44786, LOC_Os05g44980,
LOC_Os05g46000, LOC_Os05g46070, LOC_Os05g46310, LOC_Os05g46500, LOC_Os05g46740, LOC_Os05g46940, LOC_Os05g48090, LOC_Os05g48670, LOC_Os05g48750, LOC_Os05g48940, LOC_Os05g48950, LOC_Os05g49350, LOC_Os05g49800, LOC_Os05g50190, LOC_Os05g50460, LOC_Os05g50860, LOC_Os05g51260, LOC_Os05g51560, LOC_Os05g51690, LOC_Os06g01304, LOC_Os06g01590, LOC_Os06g01630, LOC_Os06g01640, LOC_Os06g01700, LOC_Os06g03099,
LOC_Os06g03260, LOC_Os06g03310, LOC_Os06g03410, LOC_Os06g03570, LOC_Os06g03760, LOC_Os06g03790, LOC_Os06g03880, LOC_Os06g03890, LOC_Os06g03930, LOC_Os06g04270, LOC_Os06g04340, LOC_Os06g04360, LOC_Os06g04480, LOC_Os06g04820, LOC_Os06g05450, LOC_Os06g05490, LOC_Os06g05720, LOC_Os06g05920, LOC_Os06g06000, LOC_Os06g06040, LOC_Os06g06770, LOC_Os06g07300, LOC_Os06g08270, LOC_Os06g08420, LOC_Os06g08570,
LOC_Os06g08830, LOC_Os06g10360, LOC_Os06g10480, LOC_Os06g10790, LOC_Os06g11770, LOC_Os06g11880, LOC_Os06g12100, LOC_Os06g12180, LOC_Os06g12560, LOC_Os06g12840, LOC_Os06g12960, LOC_Os06g13640, LOC_Os06g14240, LOC_Os06g14300, LOC_Os06g14324, LOC_Os06g14480, LOC_Os06g14680, LOC_Os06g15010, LOC_Os06g15040, LOC_Os06g15090, LOC_Os06g15140, LOC_Os06g15160, LOC_Os06g15350, LOC_Os06g15830, LOC_Os06g15840,
LOC_Os06g16180, LOC_Os06g16350, LOC_Os06g16520, LOC_Os06g16570, LOC_Os06g17140, LOC_Os06g17220, LOC_Os06g17340, LOC_Os06g17480, LOC_Os06g19070, LOC_Os06g19250, LOC_Os06g19279, LOC_Os06g19320, LOC_Os06g19600, LOC_Os06g19890, LOC_Os06g20080, LOC_Os06g20090, LOC_Os06g20320, LOC_Os06g20340, LOC_Os06g20500, LOC_Os06g20730, LOC_Os06g20810, LOC_Os06g20820, LOC_Os06g20850, LOC_Os06g20920, LOC_Os06g20980,
LOC_Os06g21020, LOC_Os06g21160, LOC_Os06g21740, LOC_Os06g21760, LOC_Os06g22030, LOC_Os06g23210, LOC_Os06g23980, LOC_Os06g23990, LOC_Os06g24010, LOC_Os06g24060, LOC_Os06g24170, LOC_Os06g24440, LOC_Os06g24450, LOC_Os06g24520, LOC_Os06g25020, LOC_Os06g25170, LOC_Os06g25190, LOC_Os06g25200, LOC_Os06g25280, LOC_Os06g25790, LOC_Os06g26120, LOC_Os06g27470, LOC_Os06g27510, LOC_Os06g27830, LOC_Os06g27960,
LOC_Os06g28140, LOC_Os06g28350, LOC_Os06g28370, LOC_Os06g28420, LOC_Os06g28850, LOC_Os06g28880, LOC_Os06g28940, LOC_Os06g29450, LOC_Os06g29740, LOC_Os06g29890, LOC_Os06g30140, LOC_Os06g30280, LOC_Os06g30560, LOC_Os06g30590, LOC_Os06g30901, LOC_Os06g31100, LOC_Os06g31400, LOC_Os06g31790, LOC_Os06g31900, LOC_Os06g31920, LOC_Os06g31950, LOC_Os06g32060, LOC_Os06g32130, LOC_Os06g32150, LOC_Os06g32230,
LOC_Os06g32260, LOC_Os06g32320, LOC_Os06g32490, LOC_Os06g32510, LOC_Os06g33000, LOC_Os06g33150, LOC_Os06g33190, LOC_Os06g33200, LOC_Os06g33820, LOC_Os06g34010, LOC_Os06g34040, LOC_Os06g34480, LOC_Os06g34500, LOC_Os06g34510, LOC_Os06g34530, LOC_Os06g34620, LOC_Os06g34910, LOC_Os06g35010, LOC_Os06g35150, LOC_Os06g35360, LOC_Os06g35600, LOC_Os06g35750, LOC_Os06g36120, LOC_Os06g36180, LOC_Os06g36640

Regulon: LOC_Os07g39320 targets
